Gluconeogenesis in Bordetella genomosp. 4

Class: Carbohydrate biosynthesis. Proteins placed by automatic annotation (unreviewed entries).

Member: phosphoenolpyruvate carboxykinase (GTP) (EC 4.1.1.32). Genes: pckG (CAL20_16730, A0A261U184)
  oxaloacetate + GTP = phosphoenolpyruvate + GDP + CO2 [RHEA:10388]
Member: pyruvate, water dikinase (EC 2.7.9.2). Genes: CAL20_12000 (A0A261U3N2)
  pyruvate + ATP + H2O = phosphoenolpyruvate + AMP + phosphate + 2 H(+) [RHEA:11364]
Member: glucose-6-phosphate isomerase (EC 5.3.1.9). Genes: pgi (CAL20_13195, A0A261U439)
  alpha-D-glucose 6-phosphate = beta-D-fructose 6-phosphate [RHEA:11816]
Member: triose-phosphate isomerase (EC 5.3.1.1). Genes: tpiA (CAL20_05855, A0A261UB46)
  D-glyceraldehyde 3-phosphate = dihydroxyacetone phosphate [RHEA:18585]
